Tyrosine metabolism in Paenibacillus pinihumi DSM 23905 JCM 16419
Subsystem of EMBL GEMs Paenibacillus pinihumi DSM 23905 JCM 16419, a genome-scale metabolic model of Paenibacillus pinihumi DSM 23905 JCM 16419. It holds 4 reactions and 2 genes.
The model file names no subsystems; reactions are grouped by the subsystem or pathway that their identifiers have in BiGG, VMH, KEGG or MetaCyc, so a group may be only a fragment of its pathway.

1. 4 carboxy 2 hydroxymuconate 6 semialdehyde dehydrogenase, EC 1.2.1.60
   H2O + NAD+ + 2-Hydroxy-5-carboxymethylmuconate-Semialdehyde -> 2 H+ + NADH + 5-Carboxymethyl-2-hydroxymuconate  (cytosol)

2. 5 carboxymethyl 2 hydroxymuconate delta isomerase, EC 5.3.3.10
   5-Carboxymethyl-2-hydroxymuconate -> 5-Carboxy-2-oxohept-3-enedioate  (cytosol)

3. 2-hydroxyhepta-2,4-diene-1,7-dioate isomerase
   2-Hydroxyhepta-2-4-dienedioate <-> 2-Oxohept-3-ene-1,7-dioate  (cytosol)
   Genes: WP_028562137.1

4. 2-oxo-hept-3-ene-1,7-dioate hydratase, EC 4.2.1.-
   H2O + 2-Oxohept-3-ene-1,7-dioate -> 2,4-Dihydroxyhept-2-enedioate  (cytosol)
   Genes: WP_028562919.1